DUMP biosynthesis in Paracoccus litorisediminis

Class: Pyrimidine metabolism. Proteins placed by automatic annotation (unreviewed entries).

Sub-pathway: dUMP from dCTP (dUTP route)
Step 2 of 2: dUTP diphosphatase (EC 3.6.1.23). Genes: dut (GL300_03715, A0A844HF78), dut (GL300_18075, A0A844HMH2)
  dUTP + H2O = dUMP + diphosphate + H(+) [RHEA:10248]
